Butanoate metabolism - Thalassoporum mexicanum
KEGG pathway pseu00650
Organism: Thalassoporum mexicanum (Prokaryotes > Bacteria > Cyanobacteriota > Thalassoporum)
The steps and any description are KEGG's general ones. This genome's genes are matched to them by orthology.
Class: Metabolism > Carbohydrate metabolism

[Reactions]
  Succinate semialdehyde => Succinate. Succinate semialdehyde + NAD+ + H2O <=> Succinate + NADH + H+ (R00713, EC 1.2.1.16). Catalysed by succinate-semialdehyde dehydrogenase / glutarate-semialdehyde dehydrogenase: Pse7367_0141.
  Succinate semialdehyde => Succinate. Succinate semialdehyde + NADP+ + H2O <=> Succinate + NADPH + H+ (R00714, EC 1.2.1.16, 1.2.1.79). Catalysed by succinate-semialdehyde dehydrogenase / glutarate-semialdehyde dehydrogenase: Pse7367_0141.
  Succinate <=> Fumarate. Quinone + Succinate <=> Hydroquinone + Fumarate (R02164, EC 1.3.5.1). Catalysed by succinate dehydrogenase flavoprotein subunit: Pse7367_0136; succinate dehydrogenase iron-sulfur subunit: Pse7367_2871; succinate dehydrogenase cytochrome b subunit: Pse7367_2872.
  Pyruvate => (S)-2-Acetolactate. (S)-2-Acetolactate + CO2 <=> 2 Pyruvate (R00226, EC 2.2.1.6). Catalysed by acetolactate synthase I/II/III large subunit: Pse7367_0140, Pse7367_1960; acetolactate synthase I/III small subunit: Pse7367_0986.

[Compounds on the reference map, across all species]
Pyruvate; Acetyl-CoA; L-Glutamate; 2-Oxoglutarate; Succinate; Succinyl-CoA; Fumarate; Methanol; Butanoyl-CoA; Acetoacetate; Acetone; Succinate semialdehyde; Butanoic acid; Acetoacetyl-CoA; 4-Aminobutanoate; (S)-3-Hydroxy-3-methylglutaryl-CoA; (R)-Malate; Diacetyl; (R)-Acetoin; Crotonoyl-CoA; 4-Hydroxybutanoic acid; (R)-3-Hydroxybutanoate; (S)-3-Hydroxybutanoyl-CoA; Maleic acid; Butanal; (S)-Acetoin; Propan-2-ol; Vinylacetyl-CoA; Glutaconyl-1-CoA; Butanoylphosphate; 2-Hydroxyglutarate; (R,R)-Butane-2,3-diol; (S,S)-Butane-2,3-diol; 2-Hydroxyglutaryl-CoA; (R)-3-Hydroxybutanoyl-CoA; (R)-3-((R)-3-Hydroxybutanoyloxy)butanoate; (S)-2-Acetolactate; 1-Butanol; Poly-beta-hydroxybutyrate; 3-Butynoate; 3-Butyn-1-al; 3-Butyn-1-ol; 4-Hydroxybutyryl-CoA; Methyl acetate; meso-2,3-Butanediol; Propane; Butane

[Related pathways]
  Glycolysis / Gluconeogenesis; Citrate cycle (TCA cycle); Alanine, aspartate and glutamate metabolism; Arginine and proline metabolism; Pyruvate metabolism; Vitamin B6 metabolism
